Organism: Anabaena cylindrica PCC 7122. Proteins placed by automatic annotation (unreviewed entries).

Sub-pathway: dimethylallyl diphosphate from (2E)-4-hydroxy-3-methylbutenyl diphosphate
Step 1 of 1: 4-hydroxy-3-methylbut-2-enyl diphosphate reductase (EC 1.17.7.4). Genes: ispH (Anacy_2260, K9ZGQ0)
  dimethylallyl diphosphate + 2 oxidized [2Fe-2S]-[ferredoxin] + H2O = (2E)-4-hydroxy-3-methylbut-2-enyl diphosphate + 2 reduced [2Fe-2S]-[ferredoxin] + 2 H(+) [RHEA:24825]
  isopentenyl diphosphate + 2 oxidized [2Fe-2S]-[ferredoxin] + H2O = (2E)-4-hydroxy-3-methylbut-2-enyl diphosphate + 2 reduced [2Fe-2S]-[ferredoxin] + 2 H(+) [RHEA:24488]

Pathway: dimethylallyl diphosphate biosynthesis (isoprenoid biosynthesis) in Anabaena cylindrica PCC 7122.
